L-tryptophan biosynthesis in Aspergillus glaucus CBS 516.65

Class: Amino-acid biosynthesis. Proteins placed by automatic annotation (unreviewed entries).

Sub-pathway: L-tryptophan from chorismate
Step 4 of 5: indole-3-glycerol-phosphate synthase (EC 4.1.1.48); phosphoribosylanthranilate isomerase (EC 5.3.1.24); anthranilate synthase (EC 4.1.3.27). Genes: ASPGLDRAFT_69015 (A0A1L9VAC9)
  1-(2-carboxyphenylamino)-1-deoxy-D-ribulose 5-phosphate + H(+) = (1S,2R)-1-C-(indol-3-yl)glycerol 3-phosphate + CO2 + H2O [RHEA:23476]
  N-(5-phospho-beta-D-ribosyl)anthranilate = 1-(2-carboxyphenylamino)-1-deoxy-D-ribulose 5-phosphate [RHEA:21540]
  chorismate + L-glutamine = anthranilate + pyruvate + L-glutamate + H(+) [RHEA:21732]
Step 5 of 5: tryptophan synthase (EC 4.2.1.20). Genes: ASPGLDRAFT_179464 (A0A1L9V8L5), ASPGLDRAFT_38988 (A0A1L9V9Q1)
  (1S,2R)-1-C-(indol-3-yl)glycerol 3-phosphate + L-serine = D-glyceraldehyde 3-phosphate + L-tryptophan + H2O [RHEA:10532]

Not placed at a step:
Other members. Genes: ASPGLDRAFT_152580 (A0A1L9VFY0)
